Carbohydrate-active enzymes of one genome, by CAZy family (locus or protein name [GenBank protein]).
Glycoside Hydrolases (GH) in 13 proteins; GlycosylTransferases (GT) in 22 proteins; Carbohydrate Esterases (CE) in 4 proteins; Carbohydrate-Binding Modules (CBM) in 5 proteins

GH3
  FDQ49_07030 (NagZ) [QCP63654.1]
GH23
  FDQ49_13660 [QCP65797.1]
  FDQ49_13680 [QCP64831.1]
  FDQ49_11935 [QCP64531.1]
  FDQ49_08580 [QCP63932.1]
GH23+CBM50+CBM50+CBM50+CBM50+CBM50+CBM50+CBM50+CBM50
  FDQ49_04490 [QCP63214.1]
GH25
  FDQ49_08530 [QCP63922.1]
GH103
  FDQ49_15135 (MltB) [QCP65098.1]
  FDQ49_09480 [QCP64087.1]
GH108
  FDQ49_03760 [QCP63078.1]
GHnc
  FDQ49_14200 (MltG) [QCP64926.1]
  FDQ49_15130 [QCP65097.1]
GT2
  FDQ49_14415 [QCP64965.1]
  FDQ49_15665 [QCP65192.1]
  FDQ49_13895 [QCP64869.1]
  FDQ49_16205 (PgaC) [QCP65289.1]
  FDQ49_09175 [QCP64035.1]
  FDQ49_05075 (PgaC) [QCP63319.1]
  FDQ49_12370 [QCP64605.1]
GT4
  FDQ49_07020 [QCP65717.1]
  FDQ49_09180 [QCP64036.1]
  FDQ49_12375 [QCP64606.1]
  FDQ49_07350 [QCP63714.1]
GT19
  FDQ49_01195 [QCP62614.1]
GT20
  FDQ49_05800 (fragment) [QCP65690.1]
GT25
  FDQ49_12385 [QCP64608.1]
GT28
  FDQ49_10345 (MurG) [QCP64243.1]
GT30
  FDQ49_10460 [QCP64266.1]
GT51
  FDQ49_15305 (MrcB) [QCP65130.1]
  FDQ49_04840 (MtgA) [QCP63277.1]
  FDQ49_11065 (PonA) [QCP64373.1]
GT119
  FDQ49_15140 (RodA) [QCP65099.1]
  FDQ49_08305 (FtsW) [QCP63879.1]
GTnc
  FDQ49_12390 [QCP65775.1]
CE4
  FDQ49_16200 (PgaB) [QCP65288.1]
  FDQ49_10270 (PuuE) [QCP64230.1]
CE4+GH153
  FDQ49_05080 (PgaB) [QCP63320.1]
CE11
  FDQ49_10375 [QCP64249.1]
CBM50
  FDQ49_14705 [QCP65021.1]
  FDQ49_05715 (LysM) [QCP63434.1]
  FDQ49_08650 [QCP63941.1]
CBM50+CBM50
  FDQ49_10180 [QCP64213.1]

This is Acinetobacter nosocomialis M2.